Organism: Pyrus ussuriensis x Pyrus communis. Proteins placed by automatic annotation (unreviewed entries).

Member: alpha-1,3-mannosyl-glycoprotein 2-beta-N-acetylglucosaminyltransferase (EC 2.4.1.101). Genes: D8674_003545 (A0A5N5FMN5)
  N(4)-(alpha-D-Man-(1->3)-[alpha-D-Man-(1->3)-[alpha-D-Man-(1->6)]-alpha-D-Man-(1->6)]-beta-D-Man-(1->4)-beta-D-GlcNAc-(1->4)-beta-D-GlcNAc)-L-asparaginyl-[protein] (N-glucan mannose isomer 5A1,2) + UDP-N-acetyl-alpha-D-glucosamine = N(4)-{beta-D-GlcNAc-(1->2)-alpha-D-Man-(1->3)-[alpha-D-Man-(1->3)-[alpha-D-Man-(1->6)]-alpha-D-Man-(1->6)]-beta-D-Man-(1->4)-beta-D-GlcNAc-(1->4)-beta-D-GlcNAc}-L-asparaginyl-[protein] + UDP + H(+) [RHEA:11456]
Member: alpha-1,6-mannosyl-glycoprotein 2-beta-N-acetylglucosaminyltransferase (EC 2.4.1.143). Genes: D8674_018743 (A0A5N5GAE5)
  an N(4)-{beta-D-GlcNAc-(1->2)-alpha-D-Man-(1->3)-[alpha-D-Man-(1->6)]-beta-D-Man-(1->4)-beta-D-GlcNAc-(1->4)-beta-D-GlcNAc}-L-asparaginyl-[protein] + UDP-N-acetyl-alpha-D-glucosamine = N(4)-{beta-D-GlcNAc-(1->2)-alpha-D-Man-(1->3)-[beta-D-GlcNAc-(1->2)-alpha-D-Man-(1->6)]-beta-D-Man-(1->4)-beta-D-GlcNAc-(1->4)-beta-D-GlcNAc}-L-asparaginyl-[protein] + UDP + H(+) [RHEA:12941]
Member: UDP-N-acetylglucosamine--dolichyl-phosphate N-acetylglucosaminephosphotransferase (EC 2.7.8.15). Genes: D8674_039487 (A0A5N5FTA1), D8674_011480 (A0A5N5G4G2), D8674_008727 (A0A5N5HUJ0)
  a di-trans,poly-cis-dolichyl phosphate + UDP-N-acetyl-alpha-D-glucosamine = an N-acetyl-alpha-D-glucosaminyl-diphospho-di-trans,poly-cis-dolichol + UMP [RHEA:13289]
Member: dolichyl-diphosphooligosaccharide--protein glycotransferase (EC 2.4.99.18). Genes: D8674_014345 (A0A5N5GSA8), D8674_030015 (A0A5N5I1Z8), D8674_030061 (A0A5N5IEM7)
  a di-trans,poly-cis-dolichyl diphosphooligosaccharide + L-asparaginyl-[protein] = N(4)-(oligosaccharide-(1->4)-N-acetyl-beta-D-glucosaminyl-(1->4)-N-acetyl-beta-D-glucosaminyl)-L-asparaginyl-[protein] + a di-trans,poly-cis-dolichyl diphosphate + H(+) [RHEA:22980]
Member: GDP-Man:Man1GlcNAc2-PP-dolichol alpha-1,3-mannosyltransferase (EC 2.4.1.132); GDP-Man:Man2GlcNAc2-PP-dolichol alpha-1,6-mannosyltransferase (EC 2.4.1.257). Genes: D8674_005254 (A0A5N5FRQ1)
  a beta-D-Man-(1->4)-beta-D-GlcNAc-(1->4)-alpha-D-GlcNAc-diphospho-di-trans,poly-cis-dolichol + GDP-alpha-D-mannose = an alpha-D-Man-(1->3)-beta-D-Man-(1->4)-beta-D-GlcNAc-(1->4)-alpha-D-GlcNAc-diphospho-di-trans,poly-cis-dolichol + GDP + H(+) [RHEA:29515]
  an alpha-D-Man-(1->3)-beta-D-Man-(1->4)-beta-D-GlcNAc-(1->4)-alpha-D-GlcNAc-diphospho-di-trans,poly-cis-dolichol + GDP-alpha-D-mannose = an alpha-D-Man-(1->3)-[alpha-D-Man-(1->6)]-beta-D-Man-(1->4)-beta-D-GlcNAc-(1->4)-alpha-D-GlcNAc-diphospho-di-trans,poly-cis-dolichol + GDP + H(+) [RHEA:29519]
Member: GDP-Man:Man2GlcNAc2-PP-dolichol alpha-1,6-mannosyltransferase (EC 2.4.1.257); GDP-Man:Man1GlcNAc2-PP-dolichol alpha-1,3-mannosyltransferase (EC 2.4.1.132). Genes: D8674_022602 (A0A5N5GZ25)
  an alpha-D-Man-(1->3)-beta-D-Man-(1->4)-beta-D-GlcNAc-(1->4)-alpha-D-GlcNAc-diphospho-di-trans,poly-cis-dolichol + GDP-alpha-D-mannose = an alpha-D-Man-(1->3)-[alpha-D-Man-(1->6)]-beta-D-Man-(1->4)-beta-D-GlcNAc-(1->4)-alpha-D-GlcNAc-diphospho-di-trans,poly-cis-dolichol + GDP + H(+) [RHEA:29519]
  a beta-D-Man-(1->4)-beta-D-GlcNAc-(1->4)-alpha-D-GlcNAc-diphospho-di-trans,poly-cis-dolichol + GDP-alpha-D-mannose = an alpha-D-Man-(1->3)-beta-D-Man-(1->4)-beta-D-GlcNAc-(1->4)-alpha-D-GlcNAc-diphospho-di-trans,poly-cis-dolichol + GDP + H(+) [RHEA:29515]
Member: GDP-Man:Man3GlcNAc2-PP-dolichol alpha-1,2-mannosyltransferase (EC 2.4.1.131). Genes: D8674_031771 (A0A5N5F2E7)
  an alpha-D-Man-(1->3)-[alpha-D-Man-(1->6)]-beta-D-Man-(1->4)-beta-D-GlcNAc-(1->4)-alpha-D-GlcNAc-diphospho-di-trans,poly-cis-dolichol + 2 GDP-alpha-D-mannose = an alpha-D-Man-(1->2)-alpha-D-Man-(1->2)-alpha-D-Man-(1->3)-[alpha-D-Man-(1->6)]-beta-D-Man-(1->4)-beta-D-GlcNAc-(1->4)-alpha-D-GlcNAc-diphospho-di-trans,poly-cis-dolichol + 2 GDP + 2 H(+) [RHEA:29523]
Member: ditrans,polycis-polyprenyl diphosphate synthase [(2E,6E)-farnesyl diphosphate specific] (EC 2.5.1.87). Genes: D8674_004090 (A0A5N5FIX1)
  n isopentenyl diphosphate + (2E,6E)-farnesyl diphosphate = a di-trans,poly-cis-polyprenyl diphosphate + n diphosphate [RHEA:53008]
Other members. Genes: D8674_030717 (A0A5N5EWY9), D8674_031449 (A0A5N5EYL3), D8674_032219 (A0A5N5F0Y0), D8674_000976 (A0A5N5F4Y4), D8674_042280 (A0A5N5F7P5), D8674_009529 (A0A5N5F877), D8674_010370 (A0A5N5FAJ1), D8674_001652 (A0A5N5FBV6), D8674_002504 (A0A5N5FEH9), D8674_003152 (A0A5N5FGR6), D8674_004681 (A0A5N5FKK9), D8674_004713 (A0A5N5FKM1), D8674_003306 (A0A5N5FKV4), D8674_042436 (A0A5N5FL61), D8674_038767 (A0A5N5FLE5), D8674_004255 (A0A5N5FPI9), D8674_001949 (A0A5N5FRP8), D8674_005274 (A0A5N5FRR6), D8674_001989 (A0A5N5FRU0), D8674_042149 (A0A5N5FU14), D8674_005279 (A0A5N5FWN7), D8674_004059 (A0A5N5FXN7), D8674_011021 (A0A5N5FXP5), D8674_005699 (A0A5N5FXV8), D8674_012009 (A0A5N5G4Y9), D8674_012129 (A0A5N5G5A5), D8674_035929 (A0A5N5GEZ0), D8674_022225 (A0A5N5GKJ3), D8674_022576 (A0A5N5GKV3), D8674_038606 (A0A5N5GL52), D8674_013067 (A0A5N5GPH6), D8674_013872 (A0A5N5GTK4), D8674_015428 (A0A5N5GVC8), D8674_021642 (A0A5N5GWA1), D8674_039378 (A0A5N5GXT5), D8674_022582 (A0A5N5GYZ6), D8674_042029 (A0A5N5H4H2), D8674_014913 (A0A5N5H7D1), D8674_025109 (A0A5N5H7H5), D8674_016206 (A0A5N5H968), D8674_023516 (A0A5N5HDX1), D8674_017923 (A0A5N5HI31), D8674_032680 (A0A5N5HJ74), D8674_033193 (A0A5N5HL95), D8674_033263 (A0A5N5HLH3), D8674_016284 (A0A5N5HMY5), D8674_007448 (A0A5N5HPV2), D8674_033848 (A0A5N5HQT3), D8674_033337 (A0A5N5HQY9), D8674_020532 (A0A5N5HU46), D8674_009285 (A0A5N5HV09), D8674_028249 (A0A5N5I0S4), D8674_029696 (A0A5N5I0T1), D8674_029114 (A0A5N5I157), D8674_039172 (A0A5N5I301), D8674_039200 (A0A5N5I4A7), D8674_025612 (A0A5N5I5L4), D8674_026382 (A0A5N5I7S7), D8674_028411 (A0A5N5I9K3), D8674_027121 (A0A5N5IBF4), D8674_029261 (A0A5N5IC51), D8674_026244 (A0A5N5IDB9), D8674_026038 (A0A5N5IK10)

Pathway: protein glycosylation (protein modification) in Pyrus ussuriensis x Pyrus communis.
